A KEGG organism pathway
Organism: Quatrionicoccus australiensis (Prokaryotes > Bacteria > Betaproteobacteria > Quatrionicoccus)
Genes are placed on KEGG's reference pathway by orthology. The organism may not use every step.

Reactions:
L-Glutamate => L-Glutamyl 5-phosphate. ATP + L-Glutamate <=> ADP + L-Glutamyl 5-phosphate (R00239, EC 2.7.2.11). Catalysed by glutamate 5-kinase: KI612_16830.
L-Glutamyl 5-phosphate => L-Glutamate 5-semialdehyde. L-Glutamate 5-semialdehyde + Orthophosphate + NADP+ <=> L-Glutamyl 5-phosphate + NADPH + H+ (R03313, EC 1.2.1.41). Catalysed by glutamate-5-semialdehyde dehydrogenase: KI612_17410.

Compounds on the reference map, across all species:
CoA; L-Glutamate; Malonyl-CoA; L-Proline; Pantetheine; Pantetheine 4'-phosphate; L-Glutamate 5-semialdehyde; L-Glutamyl 5-phosphate; (S)-1-Pyrroline-5-carboxylate; Thienamycin; (5R)-Carbapen-2-em-3-carboxylate; Epithienamycin E; (2S,5S)-trans-Carboxymethylproline; (3S,5S)-Carbapenam-3-carboxylic acid; 8-Dehydroxythienamycin; Northienamycin; PS-5; OA-6129 B1; OA-6129 B2; N-Acetylthienamycin; Epithienamycin F; OA-6129 A; OA-6129 C; MM 4550; Deacetylepithienamycin F; C20818; C20819; 2,3-Dihydrothienamycin; C20821; C20822; C20823; (2R,3R,5R)-2-(S-Pantetheinyl)-carbapenam-3-carboxylate; (2R,3R,5S,6R)-6-(Methyl)-2-(S-pantetheinyl)-carbapenam-3-carboxylate; (2R,3R,5S,6R)-6-(Ethyl)-2-(S-pantetheinyl)-carbapenam-3-carboxylate; C23073

Name of this pathway: Carbapenem biosynthesis - Quatrionicoccus australiensis
KEGG pathway qau00332
Class: Metabolism > Biosynthesis of other secondary metabolites

Carbapenems are broad-spectrum beta-lactam antibiotics, which are often considered as the antibiotics of last resort. A naturally occurring carbapenem, thienamycin, was first discovered in Streptomyces cattleya. This diagram shows how a simple carbapenem, carbapenem-3-carboxylate, is synthesized from malonyl-CoA and pyrroline-5-carboxylate. For structurally complex carbapenems, such as thienamycin, olivanic acid, epi-thienamycin and carbapenems of the OA-6129 group, uncertainty remains about the mechanism and timing for the inversion of the C-5 carbapenam bridgehead, the desaturation of the C-2/C-3 bond and the attachment of the C-2 and C-6 side chains.

Related pathways:
Arginine and proline metabolism
